Phenylalanine metabolism in Escherichia coli ERR2221128
Subsystem of AGORA2 Escherichia coli ERR2221128, a genome-scale metabolic model of Escherichia coli ERR2221128, version 2.01. It holds 15 reactions and 15 genes.

1. 3-deoxy-D-arabino-heptulosonate 7-phosphate synthetase, EC 4.1.2.15
   D-Erythrose 4-phosphate + Water + Phosphoenolpyruvate -> 2-Dehydro-3-deoxy-D-arabino-heptonate 7-phosphate + hydrogenphosphate  (cytosol)
   Genes: unknown genes and (ERR2221128.contigs.RAST.CDS.299 or ERR2221128.contigs.RAST.CDS.3412 or ERR2221128.contigs.RAST.CDS.3794)

2. 3-dehydroquinate synthase, EC 4.2.3.4
   2-Dehydro-3-deoxy-D-arabino-heptonate 7-phosphate -> 3-Dehydroquinate + hydrogenphosphate  (cytosol)
   Genes: ERR2221128.contigs.RAST.CDS.1998

3. 3-dehydroquinate dehydratase, irreversible, EC 4.2.1.10
   3-Dehydroquinate -> 3-Dehydroshikimate + Water  (cytosol)
   Genes: ERR2221128.contigs.RAST.CDS.3782

4. shikimate dehydrogenase, EC 1.1.1.25
   3-Dehydroshikimate + proton + Nicotinamide adenine dinucleotide phosphate - reduced <-> Nicotinamide adenine dinucleotide phosphate + Shikimate  (cytosol)
   Genes: ERR2221128.contigs.RAST.CDS.434 or ERR2221128.contigs.RAST.CDS.3781

5. shikimate kinase, EC 2.7.1.71
   ATP + Shikimate -> ADP + proton + Shikimate 5-phosphate  (cytosol)
   Genes: ERR2221128.contigs.RAST.CDS.1997 or ERR2221128.contigs.RAST.CDS.4255

6. 3-phosphoshikimate 1-carboxyvinyltransferase, EC 2.5.1.19
   Phosphoenolpyruvate + Shikimate 5-phosphate <-> 5-O-(1-Carboxyvinyl)-3-phosphoshikimate + hydrogenphosphate  (cytosol)
   Genes: ERR2221128.contigs.RAST.CDS.3206

7. chorismate synthase, EC 4.2.3.5
   5-O-(1-Carboxyvinyl)-3-phosphoshikimate -> chorismate + hydrogenphosphate  (cytosol)
   Genes: ERR2221128.contigs.RAST.CDS.2861

8. chorismate mutase, EC 5.4.99.5
   chorismate -> Prephenate  (cytosol)

9. L-arogenate:2-oxoglutarate aminotransferase, EC 2.6.1.57
   L-Arogenate + Oxaloacetate <-> L-aspartate + Prephenate  (cytosol)
   Genes: ERR2221128.contigs.RAST.CDS.546

10. prephenate dehydratase, EC 4.2.1.51
   proton + Prephenate -> Carbon dioxide + Water + keto-phenylpyruvate  (cytosol)
   Genes: ERR2221128.contigs.RAST.CDS.297

11. Phenylalanine Transaminase, EC 2.6.1.1, 2.6.1.42, 2.6.1.5, 2.6.1.57, 2.6.1.58, 2.6.1.9
   2-Oxoglutarate + L-phenylalanine <-> L-glutamate + keto-phenylpyruvate  (cytosol)
   Genes: ERR2221128.contigs.RAST.CDS.546 or (unknown gene and ERR2221128.contigs.RAST.CDS.2549)

12. Phenylpyruvate:Oxygen Oxidoreductase (Hydroxylating, Decarboxylating), EC 1.13.11.27
   O2 + keto-phenylpyruvate -> 2-Hydroxyphenylacetate + Carbon dioxide  (cytosol)
   Genes: ERR2221128.contigs.RAST.CDS.4602

13. Phenylacetate Coenzyme A Ligase, EC 6.2.1.30
   ATP + Coenzyme A + phenylacetate -> AMP + phenylacetyl-CoA(4-) + Diphosphate  (cytosol)

14. predicted multicomponent oxygenase/reductase subunit for phenylacetic acid degradation, EC 1.14.13.149
   Water + O2 + phenylacetyl-CoA(4-) -> cis-dihydrodiol derivative of phenylacetyl-CoA  (cytosol)

15. Beta-ketoadipyl-CoA thiolase, EC 2.3.1.16
   Coenzyme A + cis-dihydrodiol derivative of phenylacetyl-CoA + Water -> Acetyl-CoA + 3-hydroxyadipyl-CoA  (cytosol)